Organism: Mycolicibacterium confluentis. Proteins placed by automatic annotation (unreviewed entries).

Sub-pathway: L-homocysteine from O-succinyl-L-homoserine
Step 1 of 1. Genes: metZ (MCNF_41580, A0A7I7Y355)
  O-succinyl-L-homoserine + hydrogen sulfide = L-homocysteine + succinate [RHEA:27826]

Sub-pathway: L-homoserine from L-aspartate
Step 1 of 3: aspartate kinase (EC 2.7.2.4). Genes: ask (MCNF_54430, A0A7I7Y581)
  L-aspartate + ATP = 4-phospho-L-aspartate + ADP [RHEA:23776]
Step 2 of 3: aspartate-semialdehyde dehydrogenase (EC 1.2.1.11). Genes: asd (MCNF_54440, A0A7I7Y5C3)
  L-aspartate 4-semialdehyde + phosphate + NADP(+) = 4-phospho-L-aspartate + NADPH + H(+) [RHEA:24284]
Step 3 of 3: homoserine dehydrogenase (EC 1.1.1.3). Genes: hom (MCNF_10170, A0A7I7XTZ2)
  L-homoserine + NAD(+) = L-aspartate 4-semialdehyde + NADH + H(+) [RHEA:15757]
  L-homoserine + NADP(+) = L-aspartate 4-semialdehyde + NADPH + H(+) [RHEA:15761]

Sub-pathway: L-methionine from L-homocysteine (MetH route)
Step 1 of 1: methionine synthase (EC 2.1.1.13). Genes: metH (MCNF_18540, A0A7I7XVF6)
  (6S)-5-methyl-5,6,7,8-tetrahydrofolate + L-homocysteine = (6S)-5,6,7,8-tetrahydrofolate + L-methionine [RHEA:11172]

Sub-pathway: O-acetyl-L-homoserine from L-homoserine
Step 1 of 1: homoserine O-acetyltransferase (EC 2.3.1.31). Genes: metX (MCNF_36010, A0A7I7Y076)
  L-homoserine + acetyl-CoA = O-acetyl-L-homoserine + CoA [RHEA:13701]

Pathway: L-methionine biosynthesis via de novo pathway (amino-acid biosynthesis) in Mycolicibacterium confluentis.
